RNA processing > RNA modification > tRNA methylation > TRM6-TRM61 tRNA adenosine-methyltransferase complex > component TRM61
Coffea canephora, MapMan bin assignment (PLAZA 5.0)

Identifier: 16.5.7.1.1
Parent bin: RNA processing > RNA modification > tRNA methylation > TRM6-TRM61 tRNA adenosine-methyltransferase complex

Genes assigned to this bin (1):
- Cc02_g12190
